Migut.K00199 targets
Mimulus guttatus, PlantRegMap

Method: promoter motif matches that lie in conserved elements or pass the FunTFBS conservation filter

Targets with a functional binding site (FunTFBS) (76):
Migut.A00550, Migut.A00789, Migut.A00851, Migut.A01127, Migut.A01176, Migut.B00423, Migut.B00518, Migut.B00521, Migut.B00730, Migut.B00811, Migut.B01211, Migut.C00840, Migut.C00923, Migut.C01093, Migut.C01258, Migut.D00355, Migut.D00378, Migut.D00459, Migut.D00460, Migut.D00522, Migut.D00878, Migut.F00260, Migut.F00296, Migut.F00510, Migut.F00699,
Migut.F01085, Migut.F01274, Migut.F01276, Migut.F01643, Migut.G00061, Migut.G00335, Migut.G00585, Migut.G00594, Migut.G00629, Migut.H00202, Migut.H00242, Migut.H00376, Migut.H00524, Migut.H00653, Migut.H00982, Migut.H01103, Migut.H01700, Migut.H01750, Migut.H01925, Migut.I00555, Migut.I00781, Migut.I00942, Migut.J00071, Migut.J00426, Migut.J00490,
Migut.J01445, Migut.K00262, Migut.K00817, Migut.K01323, Migut.K01365, Migut.L00109, Migut.L00442, Migut.L00772, Migut.L01627, Migut.L01632, Migut.L01652, Migut.L01684, Migut.M00336, Migut.M00935, Migut.M01213, Migut.M01216, Migut.M01454, Migut.M01739, Migut.N00152, Migut.N00239, Migut.N00667, Migut.N01385, Migut.N02326, Migut.N03139, Migut.N03163,
Migut.O00549

Targets with a motif in a conserved element (246):
Migut.B01692, Migut.C00757, Migut.M01224, Migut.K00174, Migut.C01110, Migut.M01618, Migut.G00088, Migut.B00175, Migut.O00318, Migut.L00405, Migut.K00425, Migut.J01621, Migut.H00286, Migut.N00654, Migut.F01573, Migut.K01424, Migut.N01556, Migut.F00247, Migut.C01385, Migut.C01386, Migut.N02295, Migut.H02086, Migut.D00917, Migut.E00225, Migut.H00446,
Migut.L01944, Migut.N02679, Migut.N00318, Migut.H00201, Migut.F00373, Migut.M01116, Migut.B00079, Migut.A00457, Migut.H01516, Migut.N01569, Migut.N01388, Migut.H02479, Migut.F01056, Migut.K01225, Migut.J01472, Migut.L00963, Migut.N01259, Migut.F00629, Migut.H01645, Migut.N00177, Migut.A00456, Migut.J00910, Migut.G00090, Migut.C01358, Migut.H00633,
Migut.J00651, Migut.K01001, Migut.D02194, Migut.I00365, Migut.J01521, Migut.F00823, Migut.H01922, Migut.L01545, Migut.M01117, Migut.J00263, Migut.E00361, Migut.H01267, Migut.G01190, Migut.N00517, Migut.K00374, Migut.K00015, Migut.H00620, Migut.F00658, Migut.C00631, Migut.J00330, Migut.G00420, Migut.J01114, Migut.D01154, Migut.D02040, Migut.J01268,
Migut.A00501, Migut.J00637, Migut.B01016, Migut.D00308, Migut.E01275, Migut.A00783, Migut.I00218, Migut.B01905, Migut.M01329, Migut.M00245, Migut.B01706, Migut.A01051, Migut.F01686, Migut.M00864, Migut.E01793, Migut.F00779, Migut.B00615, Migut.G00229, Migut.B00502, Migut.G00383, Migut.I00983, Migut.M01692, Migut.C00087, Migut.E01252, Migut.H01022,
Migut.C00380, Migut.D00933, Migut.L01205, Migut.G00123, Migut.D01144, Migut.H00457, Migut.L00087, Migut.H02195, Migut.G00193, Migut.G00636, Migut.L02028, Migut.N00562, Migut.F00788, Migut.N01964, Migut.K00217, Migut.E01462, Migut.I00030, Migut.D01017, Migut.L01320, Migut.G00476, Migut.H00931, Migut.L01622, Migut.M01005, Migut.H00506, Migut.J00695,
Migut.K00373, Migut.C00622, Migut.E01461, Migut.N02788, Migut.N01493, Migut.K00167, Migut.F02109, Migut.M00939, Migut.D02022, Migut.I00738, Migut.D01790, Migut.C01357, Migut.D02489, Migut.J00376, Migut.D00366, Migut.B00951, Migut.L00567, Migut.N01284, Migut.I00910, Migut.D01399, Migut.D01764, Migut.M00721, Migut.H00183, Migut.L01380, Migut.F01238,
Migut.O00255, Migut.J01491, Migut.D00321, Migut.H01699, Migut.E01546, Migut.D00196, Migut.J01301, Migut.I00788, Migut.M01004, Migut.D00802, Migut.D02242, Migut.D00197, Migut.H01083, Migut.N00941, Migut.J00260, Migut.L01293, Migut.L00414, Migut.F01016, Migut.L01615, Migut.N02199, Migut.I00553, Migut.N00683, Migut.J00911, Migut.F01266, Migut.E01577,
Migut.N02089, Migut.A00484, Migut.H01976, Migut.L01185, Migut.G00170, Migut.H01852, Migut.E00255, Migut.D02490, Migut.N01256, Migut.E01330, Migut.B01875, Migut.E00079, Migut.M01181, Migut.L01044, Migut.C00759, Migut.L01616, Migut.L00410, Migut.H01574, Migut.B01591, Migut.F00407, Migut.A00686, Migut.B00625, Migut.H00744, Migut.C00778, Migut.G00324,
Migut.N00175, Migut.G00192, Migut.B00418, Migut.D02544, Migut.D00949, Migut.L01309, Migut.E00127, Migut.L01238, Migut.N03042, Migut.O00223, Migut.A00731, Migut.E01381, Migut.C00155, Migut.I00063, Migut.F00334, Migut.M01967, Migut.A00485, Migut.B01824, Migut.M00656, Migut.N01280, Migut.D00344, Migut.L01954, Migut.K01381, Migut.H00112, Migut.N01805,
Migut.G00086, Migut.D00420, Migut.L01239, Migut.B00021, Migut.J00034, Migut.B00588, Migut.B00228, Migut.B00001, Migut.E00234, Migut.D02156, Migut.K00833, Migut.D00151, Migut.N00049, Migut.D00641, Migut.N01642, Migut.E00212, Migut.B00353, Migut.D02545, Migut.I00999, Migut.L01834, Migut.I00802
